Protein export - Nocardiopsis alba
KEGG pathway nal03060
Organism: Nocardiopsis alba (Prokaryotes > Bacteria > Actinomycetota > Nocardiopsis)
The steps and any description are KEGG's general ones. This genome's genes are matched to them by orthology.
Only part of this genome's gene assignments is listed here.
Class: Genetic Information Processing > Folding, sorting and degradation

The protein export is the active transport of proteins from the cytoplasm to the exterior of the cell, or to the periplasmic compartment in Gram-negative bacteria. The sec dependent pathway is the general protein export system that transports newly synthesized proteins into or across the cell membrane. The translocation channel is formed from a conserved trimeric membrane protein complex, called the Sec61/SecY complex. The twin-arginine translocation (Tat) pathway is another protein transport system that transports folded proteins in bacteria, archaea, and chloroplasts. Many Tat systems comprise three functionally different membrane proteins, TatA, TatB, and TatC, but TatA and TatE seem to have overlapping functions, with TatA having by far the more important role.

## Genes
  B005_2502: arsenite/tail-anchored protein-transporting ATPase [K01551; EC 7.3.2.7, 7.3.-.-]
  secE (B005_2679): preprotein translocase subunit SecE [K03073]
  secG (B005_5572): preprotein translocase subunit SecG [K03075]
  secY (B005_2725): preprotein translocase subunit SecY [K03076]
  lepB (B005_3081): signal peptidase I [K03100; EC 3.4.21.89]
  lspA (B005_3812): signal peptidase II [K03101; EC 3.4.23.36]
  ffh (B005_3075): signal recognition particle subunit SRP54 [K03106; EC 3.6.5.4]
  ftsY (B005_3071): fused signal recognition particle receptor [K03110]
  B005_4108: sec-independent protein translocase protein TatA [K03116]
  B005_1255: sec-independent protein translocase protein TatB [K03117]
  tatC (B005_4109): sec-independent protein translocase protein TatC [K03118]
  yajC (B005_3747): preprotein translocase subunit YajC [K03210]
  secD (B005_1251): SecD/SecF fusion protein [K12257]
